C21-steroid hormone metabolism in Phalacrocorax carbo

Class: Lipid metabolism. Proteins placed by automatic annotation (unreviewed entries).

Member: cholesterol monooxygenase (side-chain-cleaving) (EC 1.14.15.6). Genes: N336_11885 (A0A093Q357)
  6 reduced [adrenodoxin] + cholesterol + 3 O2 + 6 H(+) = 4-methylpentanal + pregnenolone + 6 oxidized [adrenodoxin] + 4 H2O [RHEA:35739]
